# Cellular respiration > oxidative phosphorylation > NADH dehydrogenase complex > non-core modules > alpha subcomplex > component NDUFA5

Organism: Brassica rapa
Source: MapMan bin assignment (PLAZA 5.0)

Genes assigned to this bin (3):
- BraA02t06220Z
- BraA03t10847Z
- BraA10t43109Z

Identifier: 2.4.1.4.1.4
Parent bin: Cellular respiration > oxidative phosphorylation > NADH dehydrogenase complex > non-core modules > alpha subcomplex
